Cytoskeleton organisation > microtubular network
Oryza alta, MapMan bin assignment (PLAZA 5.0)

Identifier: 20.1
Parent bin: Cytoskeleton organisation
Child terms with annotated genes: Cytoskeleton organisation > microtubular network > alpha-beta-Tubulin heterodimer (20); Cytoskeleton organisation > microtubular network > microtubule Tubulin heterodimer formation (38); Cytoskeleton organisation > microtubular network > Kinesin microtubule-based motor protein activities (105); Cytoskeleton organisation > microtubular network > microtubule dynamics (49)

Cytoskeleton organisation > microtubular network > alpha-beta-Tubulin heterodimer (20):
GWHGAZTO000017 GWHGAZTO001209 GWHGAZTO005559 GWHGAZTO011137 GWHGAZTO016708 GWHGAZTO021672 GWHGAZTO022818 GWHGAZTO025854 GWHGAZTO026455 GWHGAZTO034849 GWHGAZTO040061 GWHGAZTO054510 GWHGAZTO063001 GWHGAZTO068450 GWHGAZTO073788 GWHGAZTO075800 GWHGAZTO076365 GWHGAZTO076848 GWHGAZTO088829 GWHGAZTO092211

Cytoskeleton organisation > microtubular network > microtubule Tubulin heterodimer formation (38):
- GWHGAZTO032813
- GWHGAZTO098046
- GWHGAZTO096947
- GWHGAZTO047139
- GWHGAZTO070348
- GWHGAZTO030948
- GWHGAZTO093916
- GWHGAZTO086110
- GWHGAZTO070349
- GWHGAZTO058489
- GWHGAZTO090003
- GWHGAZTO097625
- GWHGAZTO081848
- GWHGAZTO051630
- GWHGAZTO097848
- GWHGAZTO032834
- GWHGAZTO068033
- GWHGAZTO081873
- GWHGAZTO006174
- GWHGAZTO030315
- GWHGAZTO027392
- GWHGAZTO051419
- GWHGAZTO042346
- GWHGAZTO051194
- GWHGAZTO018743
- GWHGAZTO080005
- GWHGAZTO064725
- GWHGAZTO037266
- GWHGAZTO016306
- GWHGAZTO012676
- GWHGAZTO024803
- GWHGAZTO080618
- GWHGAZTO050467
- GWHGAZTO077275
- GWHGAZTO069727
- GWHGAZTO094016
- GWHGAZTO082577
- GWHGAZTO047340

Cytoskeleton organisation > microtubular network > Kinesin microtubule-based motor protein activities (105):
- GWHGAZTO000101
- GWHGAZTO000543
- GWHGAZTO001814
- GWHGAZTO002041
- GWHGAZTO003023
- GWHGAZTO003727
- GWHGAZTO003933
- GWHGAZTO005008
- GWHGAZTO005009
- GWHGAZTO009365
- GWHGAZTO012383
- GWHGAZTO012931
- GWHGAZTO013100
- GWHGAZTO015361
- GWHGAZTO015362
- GWHGAZTO015653
- GWHGAZTO015903
- GWHGAZTO016130
- GWHGAZTO016131
- GWHGAZTO017304
- GWHGAZTO018503
- GWHGAZTO018504
- GWHGAZTO019763
- GWHGAZTO020731
- GWHGAZTO021054
- GWHGAZTO021368
- GWHGAZTO021767
- GWHGAZTO022170
- GWHGAZTO023384
- GWHGAZTO023604
- GWHGAZTO025244
- GWHGAZTO026693
- GWHGAZTO026907
- GWHGAZTO029061
- GWHGAZTO029128
- GWHGAZTO029670
- GWHGAZTO030016
- GWHGAZTO030017
- GWHGAZTO030685
- GWHGAZTO031607
- GWHGAZTO031993
- GWHGAZTO032469
- GWHGAZTO032816
- GWHGAZTO034696
- GWHGAZTO035208
- GWHGAZTO036828
- GWHGAZTO037431
- GWHGAZTO037526
- GWHGAZTO039278
- GWHGAZTO040260
- GWHGAZTO040375
- GWHGAZTO041691
- GWHGAZTO045235
- GWHGAZTO045615
- GWHGAZTO045980
- GWHGAZTO049650
- GWHGAZTO049761
- GWHGAZTO049930
- GWHGAZTO051401
- GWHGAZTO052403
- GWHGAZTO054150
- GWHGAZTO054282
- GWHGAZTO055446
- GWHGAZTO056100
- GWHGAZTO056279
- GWHGAZTO057327
- GWHGAZTO061673
- GWHGAZTO064457
- GWHGAZTO064950
- GWHGAZTO065069
- GWHGAZTO067248
- GWHGAZTO067515
- GWHGAZTO067721
- GWHGAZTO067916
- GWHGAZTO069019
- GWHGAZTO070085
- GWHGAZTO071430
- GWHGAZTO072356
- GWHGAZTO072674
- GWHGAZTO072978
- GWHGAZTO075265
- GWHGAZTO076598
- GWHGAZTO076802
- GWHGAZTO078694
- GWHGAZTO078808
- GWHGAZTO079351
- GWHGAZTO079698
- GWHGAZTO080335
- GWHGAZTO081521
- GWHGAZTO081853
- GWHGAZTO083600
- GWHGAZTO084137
- GWHGAZTO084710
- GWHGAZTO085714
- GWHGAZTO086283
- GWHGAZTO086383
- GWHGAZTO087988
- GWHGAZTO089413
- GWHGAZTO092754
- GWHGAZTO093367
- GWHGAZTO096228
- GWHGAZTO096333
- GWHGAZTO096518
- GWHGAZTO097836
- GWHGAZTO098788

Cytoskeleton organisation > microtubular network > microtubule dynamics (49):
GWHGAZTO000804, GWHGAZTO009235, GWHGAZTO010215, GWHGAZTO010646, GWHGAZTO012456, GWHGAZTO012584, GWHGAZTO012794, GWHGAZTO013438, GWHGAZTO013868, GWHGAZTO015171, GWHGAZTO017037, GWHGAZTO022446, GWHGAZTO024625, GWHGAZTO027148, GWHGAZTO031040, GWHGAZTO031120, GWHGAZTO039578, GWHGAZTO041566, GWHGAZTO042344, GWHGAZTO044072, GWHGAZTO044201, GWHGAZTO044546, GWHGAZTO045725, GWHGAZTO049568, GWHGAZTO052290,
GWHGAZTO052963, GWHGAZTO061548, GWHGAZTO062453, GWHGAZTO062820, GWHGAZTO064502, GWHGAZTO064628, GWHGAZTO064820, GWHGAZTO065427, GWHGAZTO065777, GWHGAZTO067018, GWHGAZTO068764, GWHGAZTO071028, GWHGAZTO074735, GWHGAZTO077027, GWHGAZTO080713, GWHGAZTO081557, GWHGAZTO085200, GWHGAZTO088309, GWHGAZTO089999, GWHGAZTO091589, GWHGAZTO091706, GWHGAZTO092341, GWHGAZTO096162, GWHGAZTO098699
